# Cellular respiration > oxidative phosphorylation > cytochrome c oxidase complex > accessory assembly components > membrane insertase component COX18/Oxa1

Organism: Punica granatum
Source: MapMan bin assignment (PLAZA 5.0)

Genes assigned to this bin (3):
- PGR042G2044
- PGR042G1530
- PGR042G3133

Identifier: 2.4.5.2.6
Parent bin: Cellular respiration > oxidative phosphorylation > cytochrome c oxidase complex > accessory assembly components
